Carbohydrate metabolism > starch metabolism > biosynthesis > ISA1-ISA2 isoamylase-type starch debranching complex > component ISA2
Arabidopsis thaliana, MapMan bin assignment (MapMan store resource 532)

Identifier: 3.2.2.6.2
Parent bin: Carbohydrate metabolism > starch metabolism > biosynthesis > ISA1-ISA2 isoamylase-type starch debranching complex

Genes assigned to this bin (1):
- DBE1 (debranching enzyme 1)
